Signaling by MET

Organism: Danio rerio
Source: Reactome R-DRE-6806834

Inferred computationally, by protein orthology, from the curated human pathway; names of forms and residue numbers follow that pathway's proteins.

Part of: Signaling by Receptor Tyrosine Kinases
Contains the pathways:
- MET activates PI3K/AKT signaling
- MET promotes cell motility
- MET Receptor Activation
- MET receptor recycling
- MET activates RAS signaling
- Negative regulation of MET activity

Evidence (PubMed): 10648629, 15218027, 7854453, 15180923, 7513258, 7651534, 16113677, 25992381, 12726861, 19996456, 22270953, 2423252, 10871282, 20802513, 15301554, 21102609, 7854452, 17403932, 19881549, 9070211, 12006644, 1827664, 6590967, 10753869, 17662939, 15249655, 9140397, 8208547, 24518591, 7708691, 18614017, 10734310, 12948444, 8384622, 15167892, 16782899, 11430831, 8302603, 11081636, 7731718, 14685170, 1846706, 10521801, 12147692, 1655790, 9407027, 16461907, 9038378, 15070743

Members (sub-pathways included) (31): 7748, 8966, A0A0N4SUD2, A0A2R8QCE4, C113802, C119619, arf6b, cbl, crk, crkl, gga3b, grb2a, grb2b, hgfa, hpn, hrasb, kras, met, nras, pik3ca, pik3r1, ptpn2b, rab4a, rab4b, ranbp10, ranbp9, rps27a, sos1, src, uba52, ubc